Pathway: Taurine and hypotaurine metabolism - Pseudohongiella spirulinae
KEGG pathway pspi00430
Organism: Pseudohongiella spirulinae (Prokaryotes > Bacteria > other Gammaproteobacteria > Pseudohongiella)
Derived from the reference map by orthology, which does not show that the pathway is active here.
Class: Metabolism > Metabolism of other amino acids

## Reactions
* L-Cysteate => Taurine. L-Cysteate <=> Taurine + CO2 (R01682, EC 4.1.1.15). Catalysed by glutamate decarboxylase: PS2015_1026.
* Taurine => 5-L-Glutamyl-taurine. (5-L-Glutamyl)-peptide + Taurine <=> Peptide + 5-L-Glutamyl-taurine (R01687, EC 2.3.2.2). Catalysed by gamma-glutamyltranspeptidase / glutathione hydrolase: PS2015_1305, PS2015_1728, PS2015_2826, PS2015_2870.
* L-Alanine <=> Pyruvate. L-Alanine + NAD+ + H2O <=> Pyruvate + Ammonia + NADH + H+ (R00396, EC 1.4.1.1). Catalysed by alanine dehydrogenase: PS2015_926.
* 3-Sulfino-L-alanine => Hypotaurine. 3-Sulfino-L-alanine <=> Hypotaurine + CO2 (R02466, EC 4.1.1.15). Catalysed by glutamate decarboxylase: PS2015_1026.
